CTP biosynthesis via de novo pathway in Anoxybacillus tengchongensis

Class: Pyrimidine metabolism. Proteins placed by automatic annotation (unreviewed entries).

Sub-pathway: UDP from UMP (UMPK route)
Step 1 of 1: UMP kinase (EC 2.7.4.22). Genes: pyrH (HNQ82_000576, A0A7W9YP51)
  UMP + ATP = UDP + ADP [RHEA:24400]

Sub-pathway: CTP from UDP
Step 2 of 2: CTP synthase (glutamine hydrolyzing) (EC 6.3.4.2). Genes: pyrG (HNQ82_000982, A0A7W9YS20)
  UTP + L-glutamine + ATP + H2O = CTP + L-glutamate + ADP + phosphate + 2 H(+) [RHEA:26426]
  L-glutamine + H2O = L-glutamate + NH4(+) [RHEA:15889]
  UTP + NH4(+) + ATP = CTP + ADP + phosphate + 2 H(+) [RHEA:16597]
